JAK-STAT signaling pathway - Myotis yumanensis (Yuma myotis)
KEGG pathway myum04630
Organism: Myotis yumanensis (Yuma myotis) (Eukaryotes > Animals > Mammals > Chiroptera)
Projected from a reference pathway through KEGG orthologs, so not all of it need apply to this organism.
Class: Environmental Information Processing > Signal transduction

The Janus kinase/signal transducers and activators of transcription (JAK/STAT) pathway is one of a handful of pleiotropic cascades used to transduce a multitude of signals for development and homeostasis in animals, from humans to flies. In mammals, the JAK/STAT pathway is the principal signaling mechanism for a wide array of cytokines and growth factors. Following the binding of cytokines to their cognate receptor, STATs are activated by members of the JAK family of tyrosine kinases. Once activated, they dimerize and translocate to the nucleus and modulate the expression of target genes. In addition to the activation of STATs, JAKs mediate the recruitment of other molecules such as the MAP kinases, PI3 kinase etc. These molecules process downstream signals via the Ras-Raf-MAP kinase and PI3 kinase pathways which results in the activation of additional transcription factors.

## Interactions and regulation (reference wiring, genes placed by orthology)
- IL2 group (IL2, IL4, IL7, IL9, IL15, IL21, TSLP) activates the complex of IL2RA group (IL2RA, IL2RB, METTL8, IL7R, IL9R, IL15RA, IL21R, CRLF2, 139009252 [IL4R], 139009366 [IL4R]) + JAK1/JAK3.
- The complex of IL2RA group + JAK1/JAK3 activates STAT1 group (STAT1, STAT3, STAT5B, STAT6, 138994471 [STAT5A]) by phosphorylation.
- STAT1 group changes state to STAT1 group.
- STAT1 group induces expression of CISH, SOCS1 group (SOCS1, SOCS2, SOCS3, SOCS4, SOCS5, SOCS7, SOCS6), BCL2, BCL2L1, MCL1, PIM1, MYC, CCND1/CCND2/CCND3, CDKN1A and GFAP.
- CISH inhibits STAT1 group, STAT5B/138994471 [STAT5A], STAT1/STAT3/STAT6, STAT3, STAT3/STAT4, STAT3/STAT5B/138994471 [STAT5A], STAT1/STAT2 and STAT1/STAT3.
- STAT3 changes state to STAT3.
- STAT3 induces expression of CISH, SOCS1 group, BCL2, BCL2L1, MCL1, PIM1, MYC, CCND1/CCND2/CCND3, CDKN1A and GFAP.
- SOCS1 group inhibits JAK1/JAK3, JAK2, the complex of JAK1/JAK2 + TYK2, the complex of JAK1/JAK3 + TYK2, the complex of JAK2 + TYK2, the complex of JAK1 + TYK2 and JAK1/JAK2.
- JAK1/JAK3 activates PTPN11 and PIK3CD group (PIK3CD, PIK3CA, PIK3CB, PIK3R3, PIK3R1, PIK3R2) by phosphorylation.
- PIK3CD group indirectly activates AKT2/AKT3/AKT1.
- AKT2/AKT3/AKT1 indirectly activates MTOR.
- The complex of JAK1/JAK3 + TYK2 activates PTPN11 and PIK3CD group by phosphorylation.
- The complex of JAK1/JAK2 + TYK2 activates PTPN11 and PIK3CD group by phosphorylation.
- JAK2 activates PTPN11 and PIK3CD group by phosphorylation.
- The complex of JAK1 + TYK2 activates PTPN11 and PIK3CD group by phosphorylation.
- The complex of JAK2 + TYK2 activates PTPN11 and PIK3CD group by phosphorylation.
- JAK1/JAK2 activates PTPN11 and PIK3CD group by phosphorylation.
- STAT1/STAT3/STAT6 changes state to STAT1/STAT3/STAT6.
- STAT1/STAT3/STAT6 induces expression of CISH, SOCS1 group, BCL2, BCL2L1, MCL1, PIM1, MYC, CCND1/CCND2/CCND3, CDKN1A and GFAP.
- STAT5B/138994471 [STAT5A] changes state to STAT5B/138994471 [STAT5A].
- STAT5B/138994471 [STAT5A] induces expression of CISH, SOCS1 group, BCL2, BCL2L1, MCL1, PIM1, MYC, CCND1/CCND2/CCND3, CDKN1A and GFAP.
- STAT1/STAT2 changes state to STAT1/STAT2.
- STAT1/STAT2 induces expression of CISH, SOCS1 group, BCL2, BCL2L1, MCL1, PIM1, MYC, CCND1/CCND2/CCND3, CDKN1A and GFAP.
- STAT3/STAT5B/138994471 [STAT5A] changes state to STAT3/STAT5B/138994471 [STAT5A].
- STAT3/STAT5B/138994471 [STAT5A] induces expression of CISH, SOCS1 group, BCL2, BCL2L1, MCL1, PIM1, MYC, CCND1/CCND2/CCND3, CDKN1A and GFAP.
- STAT3/STAT4 changes state to STAT3/STAT4.
- STAT3/STAT4 induces expression of CISH, SOCS1 group, BCL2, BCL2L1, MCL1, PIM1, MYC, CCND1/CCND2/CCND3, CDKN1A and GFAP.
- STAT1/STAT3 changes state to STAT1/STAT3.
- STAT1/STAT3 induces expression of CISH, SOCS1 group, BCL2, BCL2L1, MCL1, PIM1, MYC, CCND1/CCND2/CCND3, CDKN1A and GFAP.
- STAT1/STAT3 changes state to STAT1/STAT3.
- STAT1/STAT3 induces expression of CISH, SOCS1 group, BCL2, BCL2L1, MCL1, PIM1, MYC, CCND1/CCND2/CCND3, CDKN1A and GFAP.
- PTPN2 inhibits JAK1/JAK3, JAK2, the complex of JAK1/JAK2 + TYK2, the complex of JAK1/JAK3 + TYK2, the complex of JAK2 + TYK2, the complex of JAK1 + TYK2 and JAK1/JAK2 by dephosphorylation.
- PTPN6 inhibits JAK1/JAK3, JAK2, the complex of JAK1/JAK2 + TYK2, the complex of JAK1/JAK3 + TYK2, the complex of JAK2 + TYK2, the complex of JAK1 + TYK2 and JAK1/JAK2 by dephosphorylation.
- STAM2/STAM activates JAK1/JAK3, JAK2, the complex of JAK1/JAK2 + TYK2, the complex of JAK1/JAK3 + TYK2, the complex of JAK2 + TYK2, the complex of JAK1 + TYK2 and JAK1/JAK2.
- IL3/IL5/CSF2 activates the complex of JAK2 + IL3RA group (IL3RA, IL5RA, CSF2RA, CSF2RB, 139000572 [CSF2RA]).
- The complex of JAK2 + IL3RA group activates STAT5B/138994471 [STAT5A] by phosphorylation.
- IL6 group (IL6, IL13, IL27, LIF, CNTF, CTF1, CLCF1) activates the complex of JAK1/JAK2 + IL6R group (IL6R, IL6ST, IL11RA, IL31RA, OSMR, CNTFR, 139009252 [IL4R], 139009366 [IL4R]) + TYK2.
- The complex of JAK1/JAK2 + IL6R group + TYK2 activates STAT1/STAT3/STAT6 by phosphorylation.
- IL10 group (IL10, IL19, IL22, IL20, IL24, IL26) activates the complex of IL10RA group (IL10RA, IL10RB, IL20RA, IL20RB, IL22RA1, IL22RA2) + JAK1/JAK3 + TYK2.
- The complex of IL10RA group + JAK1/JAK3 + TYK2 activates STAT3 by phosphorylation.
- PTPN2 inhibits STAT1 group, STAT5B/138994471 [STAT5A], STAT1/STAT3/STAT6, STAT3, STAT3/STAT4, STAT3/STAT5B/138994471 [STAT5A], STAT1/STAT2 and STAT1/STAT3 by dephosphorylation.
- PIAS2/PIAS3/PIAS4 inhibits STAT1 group, STAT5B/138994471 [STAT5A], STAT1/STAT3/STAT6, STAT3, STAT3/STAT4, STAT3/STAT5B/138994471 [STAT5A], STAT1/STAT2 and STAT1/STAT3.
- IL12A/IL12B/IL23A activates the complex of JAK2 + IL12RB1/IL12RB2/IL23R + TYK2.
- The complex of JAK2 + IL12RB1/IL12RB2/IL23R + TYK2 activates STAT3/STAT4 by phosphorylation.
- EPO group (EPO, PRL, THPO, CSF3, LEP, 138995012 [GH]) activates the complex of JAK2 + EPOR group (EPOR, GHR, PRLR, MPL, CSF3R, LEPR).
- The complex of JAK2 + EPOR group activates STAT3/STAT5B/138994471 [STAT5A] by phosphorylation.
- IFNB1 group (IFNB1, IFNE, IFNK, 139020338 [IFNA]) activates the complex of JAK1 + IFNAR1 group (IFNAR1, IFNAR2, IFNLR1, IL10RB) + TYK2.
- The complex of JAK1 + IFNAR1 group + TYK2 activates STAT1/STAT2 by phosphorylation.
- EP300/CREBBP activates STAT1 group, STAT5B/138994471 [STAT5A], STAT1/STAT3/STAT6, STAT3, STAT3/STAT4, STAT3/STAT5B/138994471 [STAT5A], STAT1/STAT2 and STAT1/STAT3.
- 139009295 [FHL1] ubiquitinates STAT1 group, STAT5B/138994471 [STAT5A], STAT1/STAT3/STAT6, STAT3, STAT3/STAT4, STAT3/STAT5B/138994471 [STAT5A], STAT1/STAT2 and STAT1/STAT3.
- IFNG activates the complex of JAK1/JAK2 + IFNGR1/IFNGR2.
- The complex of JAK1/JAK2 + IFNGR1/IFNGR2 activates STAT1/STAT3 by phosphorylation.
- EGF/PDGFA/PDGFB activates the complex of JAK1/JAK2 + EGFR/PDGFRA/PDGFRB.
- The complex of JAK1/JAK2 + EGFR/PDGFRA/PDGFRB activates STAT1/STAT3 by phosphorylation.
- IRF9 binds STAT1/STAT2.
- The complex of GRB2 + PTPN11 activates SOS2/SOS1.
- SOS2/SOS1 activates HRAS.
- HRAS activates RAF1.

## Genes
- PIK3CD (139002846): (RefSeq) phosphatidylinositol 4,5-bisphosphate 3-kinase catalytic subunit delta isoform isoform X1 [K00922; EC 2.7.1.153]
- PIK3CA (139004081): (RefSeq) phosphatidylinositol 4,5-bisphosphate 3-kinase catalytic subunit alpha isoform [K00922; EC 2.7.1.153]
- PIK3CB (139022390): (RefSeq) phosphatidylinositol 4,5-bisphosphate 3-kinase catalytic subunit beta isoform isoform X1 [K00922; EC 2.7.1.153]
- BCL2 (139013922): apoptosis regulator Bcl-2 [K02161]
- MCL1 (138995545): myeloid leukemia cell differntiation protein MCL-1 [K02539]
- PIK3R3 (139003233): (RefSeq) phosphatidylinositol 3-kinase regulatory subunit gamma [K02649]
- PIK3R1 (139008634): (RefSeq) phosphatidylinositol 3-kinase regulatory subunit alpha isoform X1 [K02649]
- PIK3R2 (139011132): (RefSeq) phosphatidylinositol 3-kinase regulatory subunit beta [K02649]
- HRAS (139018599): (RefSeq) GTPase HRas isoform X1 [K02833]
- SOS2 (139013792): son of sevenless [K03099]
- SOS1 (139019838): son of sevenless [K03099]
- EGF (138992192): epidermal growth factor [K04357]
- PDGFA (139010130): (RefSeq) platelet-derived growth factor subunit A isoform X1 [K04359]
- EGFR (139016584): epidermal growth factor receptor [K04361; EC 2.7.10.1]
- PDGFRA (138995823): platelet-derived growth factor receptor alpha [K04363; EC 2.7.10.1]
- GRB2 (138994590): (RefSeq) growth factor receptor-bound protein 2 isoform X1 [K04364]
- RAF1 (139022440): RAF proto-oncogene serine/threonine-protein kinase [K04366; EC 2.7.11.1]
- MYC (138993188): Myc proto-oncogene protein [K04377]
- JAK2 (139021235): Janus kinase 2 [K04447; EC 2.7.10.2]
- AKT2 (138997067): RAC serine/threonine-protein kinase [K04456; EC 2.7.11.1]
- AKT3 (138999269): RAC serine/threonine-protein kinase [K04456; EC 2.7.11.1]
- AKT1 (139008629): RAC serine/threonine-protein kinase [K04456; EC 2.7.11.1]
- EP300 (139007595): E1A/CREB-binding protein [K04498; EC 2.3.1.48]
- CREBBP (139009106): E1A/CREB-binding protein [K04498; EC 2.3.1.48]
- CCND1 (139018840): G1/S-specific cyclin-D1 [K04503]
- BCL2L1 (139013791): Bcl-2-like 1 (apoptosis regulator Bcl-X) [K04570]
- IFNG (139005391): (RefSeq) interferon gamma [K04687]
- STAT3 (138994394): signal transducer and activator of transcription 3 [K04692]
- IRF9 (139018336): interferon regulatory factor 9 [K04693]
- SOCS1 (139008239): suppressor of cytokine signaling 1 [K04694]
- SOCS2 (139006844): suppressor of cytokine signaling 2 [K04695]
- SOCS3 (138993705): suppressor of cytokine signaling 3 [K04696]
- SOCS4 (139013171): suppressor of cytokine signaling 4 [K04697]
- SOCS5 (139019875): suppressor of cytokine signaling 5 [K04698]
- SOCS7 (138993736): suppressor of cytokine signaling 6/7 [K04699]
- SOCS6 (139013942): suppressor of cytokine signaling 6/7 [K04699]
- CISH (138992298): cytokine inducible SH2-containing protein [K04701]
- PIM1 (139012551): proto-oncogene serine/threonine-protein kinase Pim-1 [K04702; EC 2.7.11.1]
- STAM2 (139015316): (RefSeq) signal transducing adapter molecule 2 isoform X1 [K04705]
- STAM (139021775): (RefSeq) signal transducing adapter molecule 1 isoform X1 [K04705]
- IL3 (139010121): interleukin-3 [K04736]
- IL3RA (139000558): interleukin-3 receptor subunit alpha [K04737]
- CSF2RB (139007524): cytokine receptor common subunit beta [K04738]
- IL6R (138996027): interleukin-6 receptor subunit alpha isoform X1 [K05055]
- IL11RA (139021090): interleukin-11 receptor subunit alpha [K05056]
- OSMR (139008508): oncostatin M receptor [K05057]
- CNTFR (139020500): ciliary neurotrophic factor receptor [K05059]
- IL6ST (139008464): interleukin 6 signal transducer [K05060]
- CSF3R (139001728): granulocyte colony-stimulating factor receptor [K05061]
- LEPR (139003442): leptin receptor [K05062]
- IL12RB1 (139009935): interleukin 12 receptor beta-1 [K05063]
- IL12RB2 (139003454): interleukin 12 receptor beta-2 [K05064]
- IL23R (139001832): interleukin 23 receptor [K05065]
- CSF2RA (139000540): granulocyte-macrophage colony-stimulating factor receptor subunit alpha isoform X1 [K05066]
- 139000572: granulocyte-macrophage colony-stimulating factor receptor alpha [K05066]
- IL5RA (138992591): interleukin-5 receptor subunit alpha [K05067]
- IL2RA (139006358): interleukin-2 receptor subunit alpha [K05068]
- IL2RB (139005772): interleukin 2 receptor beta [K05069]
- METTL8 (139015240): interleukin 2 receptor gamma [K05070]
- 139009252: interleukin 4 receptor [K05071]
- 139009366: interleukin 4 receptor [K05071]
- IL7R (139008523): interleukin-7 receptor subunit alpha isoform X1 [K05072]
- IL9R (139009533): interleukin-9 receptor [K05073]
- IL15RA (138992589): interleukin 15 receptor alpha [K05074]
- IL21R (139009253): interleukin 21 receptor [K05075]
- CRLF2 (139000527): thymic stromal-derived lymphopoietin receptor [K05078]
- EPOR (139010959): erythropoietin receptor isoform X1 [K05079]
- GHR (139008530): growth hormone receptor [K05080]
- PRLR (139008525): prolactin receptor [K05081]
- MPL (139001751): thrombopoietin receptor [K05082]
- PDGFRB (139010325): platelet-derived growth factor receptor beta [K05089; EC 2.7.10.1]
- IFNAR1 (139004330): interferon receptor 1 [K05130]
- IFNAR2 (139004331): interferon receptor 2 [K05131]
- IFNGR1 (139012198): interferon gamma receptor 1 [K05132]
- IFNGR2 (139004329): interferon gamma receptor 2 [K05133]
- IL10RA (139017552): interleukin 10 receptor alpha [K05134]
- IL10RB (139004332): interleukin 10 receptor beta [K05135]
- IL20RA (139012199): interleukin 20 receptor alpha [K05136]
- IL20RB (139022381): interleukin 20 receptor beta [K05137]
- IL22RA1 (139001664): interleukin 22 receptor alpha 1 [K05138]
- IL22RA2 (139012200): interleukin 22 receptor alpha 2 [K05139]
- IFNLR1 (139003000): interferon lambda receptor 1 [K05140]
- IL6 (139016984): interleukin-6 [K05405]
- IL12A (139002278): (RefSeq) interleukin-12 subunit alpha [K05406]
- 139020338: interferon omega-1-like [K05414]
- IFNB1 (139020554): interferon beta [K05415]
- LIF (138998113): leukemia inhibitory factor [K05419]
- CNTF (139018967): ciliary neurotrophic factor [K05420]
- CLCF1 (139017835): cardiotrophin-like cytokine factor 1 [K05421]
- CTF1 (139008339): cardiotrophin 1 [K05422]
- CSF3 (138995032): granulocyte colony-stimulating factor [K05423]
- LEP (139016833): leptin [K05424]
- IL12B (139011594): (RefSeq) interleukin-12 subunit beta [K05425]
- IL23A (139007027): interleukin 23 subunit alpha [K05426]
- CSF2 (139011682): granulocyte-macrophage colony-stimulating factor [K05427]
- IL5 (139010500): interleukin-5 [K05428]
- IL2 (139011700): (RefSeq) interleukin-2 [K05429]
- IL4 (139010119): interleukin-4 [K05430]
- IL7 (138992948): interleukin-7 isoform X1 [K05431]
- IL9 (139010112): interleukin 9 [K05432]
- IL15 (139011721): interleukin 15 [K05433]
- IL21 (139011701): interleukin 21 [K05434]
- IL13 (139010120): interleukin 13 [K05435]
- TSLP (139008384): thymic stromal lymphopoietin [K05436]
- EPO (139008193): erythropoietin [K05437]
- 138995012: growth hormone [K05438]
- PRL (139001908): prolactin [K05439]
- IFNK (138998876): interferon kappa [K05441]
- IFNE (139020563): interferon epsilon [K05442]
- IL10 (138995573): (RefSeq) interleukin-10 [K05443]
- IL19 (138996070): interleukin 19 [K05444]
- IL22 (139005388): interleukin 22 [K05445]
- IL26 (139005390): interleukin 26 [K05446]
- GFAP (138994282): (RefSeq) glial fibrillary acidic protein isoform X1 [K05640]
- PTPN6 (139007381): tyrosine-protein phosphatase non-receptor type 6 [K05697; EC 3.1.3.48]
- CDKN1A (139012562): cyclin-dependent kinase inhibitor 1A [K06625]
- THPO (139002665): LOW QUALITY PROTEIN: thrombopoietin [K06854]
- MTOR (139002866): (RefSeq) serine\/threonine-protein kinase mTOR isoform X1 [K07203; EC 2.7.11.1]
- PTPN11 (138997895): tyrosine-protein phosphatase non-receptor type 11 [K07293; EC 3.1.3.48]
- CCND2 (139006830): G1/S-specific cyclin-D2 [K10151]
- CCND3 (139012523): G1/S-specific cyclin-D3 [K10152]
- JAK1 (139003437): Janus kinase 1 [K11217; EC 2.7.10.2]
- JAK3 (139011126): Janus kinase 3 [K11218; EC 2.7.10.2]
- TYK2 (139010935): non-receptor tyrosine-protein kinase TYK2 [K11219; EC 2.7.10.2]
- STAT1 (139014871): signal transducer and activator of transcription 1 [K11220]
- STAT2 (139007024): signal transducer and activator of transcription 2 [K11221]
- STAT4 (139014872): signal transducer and activator of transcription 4 [K11222]
- 138994471: signal transducer and activator of transcription 5A [K11223]
- STAT5B (138994472): signal transducer and activator of transcription 5B [K11224]
- STAT6 (139007000): signal transducer and activator of transcription 6 [K11225]
- 139009295: four and a half LIM domains protein 1 [K14365]
- PIAS2 (139014191): E3 SUMO-protein ligase PIAS2 [K16063; EC 2.3.2.-]
- PIAS3 (138995424): E3 SUMO-protein ligase PIAS3 [K16064; EC 2.3.2.-]
- PIAS4 (139010839): E3 SUMO-protein ligase PIAS4 [K16065; EC 2.3.2.27]
- PDGFB (139007573): (RefSeq) platelet-derived growth factor subunit B isoform X1 [K17386]
- PTPN2 (139014040): tyrosine-protein phosphatase non-receptor type 2 [K18026; EC 3.1.3.48]
- IL27 (139009274): interleukin 27 subunit alpha [K22629]
- IL31RA (139007989): interleukin 31 receptor subunit alpha [K22630]
- IL20 (138996016): interleukin 20 [K22667]
- IL24 (138996010): interleukin 24 [K22668]
